Organism: Vreelandella glaciei. Proteins placed by automatic annotation (unreviewed entries).

Sub-pathway: AMP from IMP
Step 1 of 2: adenylosuccinate synthase (EC 6.3.4.4). Genes: purA (HZS80_00310, A0A7Z0LPE3)
  IMP + L-aspartate + GTP = N(6)-(1,2-dicarboxyethyl)-AMP + GDP + phosphate + 2 H(+) [RHEA:15753]
Step 2 of 2: adenylosuccinate lyase (EC 4.3.2.2). Genes: purB (HZS80_04435, A0A7Z0LR31)
  (2S)-2-[5-amino-1-(5-phospho-beta-D-ribosyl)imidazole-4-carboxamido]succinate = 5-amino-1-(5-phospho-beta-D-ribosyl)imidazole-4-carboxamide + fumarate [RHEA:23920]
  N(6)-(1,2-dicarboxyethyl)-AMP = fumarate + AMP [RHEA:16853]

Pathway: AMP biosynthesis via de novo pathway (purine metabolism) in Vreelandella glaciei.
